Organism: Mesorhizobium sangaii. Proteins placed by automatic annotation (unreviewed entries).

Sub-pathway: (R)-pantoate from 3-methyl-2-oxobutanoate
Step 1 of 2: 3-methyl-2-oxobutanoate hydroxymethyltransferase (EC 2.1.2.11). Genes: panB (HNQ71_000055, A0A841P1L8), panB (HNQ71_006744, A0A841PYV0)
  (6R)-5,10-methylene-5,6,7,8-tetrahydrofolate + 3-methyl-2-oxobutanoate + H2O = 2-dehydropantoate + (6S)-5,6,7,8-tetrahydrofolate [RHEA:11824]
Step 2 of 2: 2-dehydropantoate 2-reductase (EC 1.1.1.169). Genes: HNQ71_002606 (A0A841P8T4), HNQ71_002673 (A0A841PB35), HNQ71_001754 (A0A841PE55), HNQ71_001834 (A0A841PED8)
  (R)-pantoate + NADP(+) = 2-dehydropantoate + NADPH + H(+) [RHEA:16233]

Sub-pathway: beta-alanine from L-aspartate
Step 1 of 1: aspartate 1-decarboxylase (EC 4.1.1.11). Genes: panD (HNQ71_006734, A0A841PYU5)
  L-aspartate + H(+) = beta-alanine + CO2 [RHEA:19497]

Sub-pathway: (R)-pantothenate from (R)-pantoate and beta-alanine
Step 1 of 1: pantoate--beta-alanine ligase (AMP-forming) (EC 6.3.2.1). Genes: panC (HNQ71_000056, A0A841PAS0), panC (HNQ71_006745, A0A841PFV5), panC (HNQ71_006462, A0A841PJD8)
  (R)-pantoate + beta-alanine + ATP = (R)-pantothenate + AMP + diphosphate + H(+) [RHEA:10912]

Pathway: (R)-pantothenate biosynthesis (cofactor biosynthesis) in Mesorhizobium sangaii.
